Aminobenzoate degradation - Hyphobacterium sp. CCMP332
KEGG pathway hyt00627
Organism: Hyphobacterium sp. CCMP332 (Prokaryotes > Bacteria > Alphaproteobacteria > Hyphobacterium)
Projected from a reference pathway through KEGG orthologs, so not all of it need apply to this organism.
Class: Metabolism > Xenobiotics biodegradation and metabolism

[Reactions]
- Anthranilate => Anthraniloyl-CoA. ATP + Anthranilate + CoA <=> AMP + Diphosphate + Anthraniloyl-CoA (R00982, EC 6.2.1.32). Catalysed by 2-aminobenzoate-CoA ligase: HXX25_09870.
- Anthraniloyl-CoA => 2-Amino-5-oxocyclohex-1-enecarbonyl-CoA. Anthraniloyl-CoA + Oxygen + 2 NADH + 2 H+ <=> 2-Amino-5-oxocyclohex-1-enecarbonyl-CoA + H2O + 2 NAD+ (R03998, EC 1.14.13.40). Catalysed by anthraniloyl-CoA monooxygenase: HXX25_09895.
- Anthraniloyl-CoA => 2-Amino-5-oxocyclohex-1-enecarbonyl-CoA. Anthraniloyl-CoA + Oxygen + 2 NADPH + 2 H+ <=> 2-Amino-5-oxocyclohex-1-enecarbonyl-CoA + H2O + 2 NADP+ (R03999, EC 1.14.13.40). Catalysed by anthraniloyl-CoA monooxygenase: HXX25_09895.
- Phenol => 4-Hydroxybenzoate. 4-Hydroxybenzoate <=> Phenol + CO2 (R01238, EC 4.1.1.61). Catalysed by flavin prenyltransferase: HXX25_09620.
- Crotonoyl-CoA => (S)-3-Hydroxybutanoyl-CoA. (S)-3-Hydroxybutanoyl-CoA <=> Crotonoyl-CoA + H2O (R03026, EC 4.2.1.17). Catalysed by enoyl-CoA hydratase: HXX25_11035.
- Thiobenzamide => Thiobenzamide S-oxide. Thiobenzamide + Oxygen + NADPH + H+ <=> Thiobenzamide S-oxide + NADP+ + H2O (R07836, EC 1.14.13.-). Catalysed by monooxygenase: HXX25_11685.
- Thiobenzamide S-oxide => Thiobenzamide S,S-dioxide. Thiobenzamide S-oxide + NADPH + H+ + Oxygen <=> Thiobenzamide S,S-dioxide + NADP+ + H2O (R07837, EC 1.14.13.-). Catalysed by monooxygenase: HXX25_11685.
